Cholesterol metabolism in Drosophila hydei

Class: Steroid metabolism. Proteins placed by automatic annotation (unreviewed entries).

Member: adrenodoxin-NADP(+) reductase (EC 1.18.1.6). Genes: LOC111605262 (A0A6J1MJ54)
  2 reduced [adrenodoxin] + NADP(+) + H(+) = 2 oxidized [adrenodoxin] + NADPH [RHEA:42312]
